Organism: Brassica napus
Source: MapMan bin assignment (PLAZA 5.0)

Genes assigned to this bin (4):
C04p11060, A05p08950, C03p23890, A03p20330

MapMan bin: Protein biosynthesis > ribosome biogenesis > large ribosomal subunit (LSU) > LSU processome > pre-60S ribosomal subunit nuclear export > export factor (Bud20)
Identifier: 17.1.2.2.2.3
Parent bin: Protein biosynthesis > ribosome biogenesis > large ribosomal subunit (LSU) > LSU processome > pre-60S ribosomal subunit nuclear export
